Organism: Pisum sativum
Source: MapMan bin assignment (PLAZA 5.0)

Genes assigned to this bin (27):
Psat0s6425g0040, Psat1g064280, Psat1g064360, Psat1g064440, Psat1g064480, Psat1g064560, Psat1g066200, Psat2g029040, Psat2g029720, Psat3g137880, Psat3g194360, Psat3g198000, Psat3g198080, Psat3g198200, Psat4g123360, Psat4g134600, Psat4g134800, Psat5g098560, Psat5g130200, Psat5g131840, Psat5g131880, Psat5g157240, Psat5g303720, Psat6g016720, Psat6g093880,
Psat6g117440, Psat6g181960

MapMan bin: Solute transport > carrier-mediated transport > APC superfamily > AAAP family > solute transporter (AAAP)
Identifier: 24.2.3.4.7
Parent bin: Solute transport > carrier-mediated transport > APC superfamily > AAAP family
